MapMan bin: Photosynthesis > photophosphorylation > photosystem II > photosynthetic acclimation > non-photochemical quenching (NPQ) > qE/qZ-type quenching > regulatory protein (NPQ6)
Species: Marchantia polymorpha
Database: MapMan bin assignment (MapMan store resource 538)
Identifier: 1.1.1.5.3.1.7
Parent bin: Photosynthesis > photophosphorylation > photosystem II > photosynthetic acclimation > non-photochemical quenching (NPQ) > qE/qZ-type quenching

Genes assigned to this bin (1):
- mapoly0142s0029
